N(7)-methylguanine-tRNA biosynthesis in Bacteroides graminisolvens DSM 19988 = JCM 15093

Class: tRNA modification. Proteins placed by automatic annotation (unreviewed entries).

Member: tRNA (guanine(46)-N(7))-methyltransferase (EC 2.1.1.33). Genes: trmB (JCM15093_2057, A0A069D350)
  guanosine(46) in tRNA + S-adenosyl-L-methionine = N(7)-methylguanosine(46) in tRNA + S-adenosyl-L-homocysteine [RHEA:42708]
